Organism: Erythrobacter mangrovi. Proteins placed by automatic annotation (unreviewed entries).

Sub-pathway: GDP-L-fucose from GDP-alpha-D-mannose
Step 2 of 2: GDP-L-fucose synthase (EC 1.1.1.271). Genes: fcl (HQR01_05975, A0A7D3XH15)
  GDP-beta-L-fucose + NADP(+) = GDP-4-dehydro-alpha-D-rhamnose + NADPH + H(+) [RHEA:18885]

Pathway: GDP-L-fucose biosynthesis via de novo pathway (nucleotide-sugar biosynthesis) in Erythrobacter mangrovi.
